Pathway: Arginine biosynthesis - Methylococcus mesophilus
KEGG pathway mmeo00220
Organism: Methylococcus mesophilus (Prokaryotes > Bacteria > other Gammaproteobacteria > Methylococcus)
Derived from the reference map by orthology, which does not show that the pathway is active here.
Class: Metabolism > Amino acid metabolism

## Ornithine biosynthesis, glutamate => ornithine (module M00028, complete in this genome)
1. L-Glutamate => N-Acetyl-L-glutamate. Acetyl-CoA + L-Glutamate <=> CoA + N-Acetyl-L-glutamate (R00259, EC 2.3.1.1). Catalysed by glutamate N-acetyltransferase / amino-acid N-acetyltransferase: argJ (OOT43_02425); amino-acid N-acetyltransferase: argA (OOT43_20205).
2. N-Acetyl-L-glutamate => N-Acetyl-L-glutamate 5-phosphate. ATP + N-Acetyl-L-glutamate <=> ADP + N-Acetyl-L-glutamate 5-phosphate (R02649, EC 2.7.2.8). Catalysed by acetylglutamate kinase: argB (OOT43_10495).
3. N-Acetyl-L-glutamate 5-phosphate => N-Acetyl-L-glutamate 5-semialdehyde. N-Acetyl-L-glutamate 5-semialdehyde + Orthophosphate + NADP+ <=> N-Acetyl-L-glutamate 5-phosphate + NADPH + H+ (R03443, EC 1.2.1.38). Catalysed by N-acetyl-gamma-glutamyl-phosphate reductase: argC (OOT43_07405).
4. N-Acetyl-L-glutamate 5-semialdehyde => N-Acetylornithine. N-Acetylornithine + 2-Oxoglutarate <=> N-Acetyl-L-glutamate 5-semialdehyde + L-Glutamate (R02283, EC 2.6.1.11). Catalysed by acetylornithine/N-succinyldiaminopimelate aminotransferase: OOT43_20230.
5. N-Acetylornithine => L-Ornithine. N-Acetylornithine + H2O <=> Acetate + L-Ornithine (R00669, EC 3.5.1.16). Catalysed by acetylornithine deacetylase: argE (OOT43_20210). Alternatively: N-Acetylornithine + L-Glutamate <=> L-Ornithine + N-Acetyl-L-glutamate (R02282, EC 2.3.1.35). Catalysed by glutamate N-acetyltransferase / amino-acid N-acetyltransferase: argJ.

## Arginine biosynthesis, ornithine => arginine (module M00844, complete in this genome)
1. Carbamoyl phosphate + L-Ornithine => L-Citrulline. Carbamoyl phosphate + L-Ornithine <=> Orthophosphate + L-Citrulline (R01398, EC 2.1.3.3). Catalysed by ornithine carbamoyltransferase: argF (OOT43_20225).
2. L-Citrulline + L-Aspartate => N-(L-Arginino)succinate. ATP + L-Citrulline + L-Aspartate <=> AMP + Diphosphate + N-(L-Arginino)succinate (R01954, EC 6.3.4.5). Catalysed by argininosuccinate synthase: OOT43_18405.
3. N-(L-Arginino)succinate => L-Arginine + Fumarate. N-(L-Arginino)succinate <=> Fumarate + L-Arginine (R01086, EC 4.3.2.1). Catalysed by argininosuccinate lyase: argH (OOT43_03745).

## Ornithine-ammonia cycle (module M00978, partly present)
1. Ammonia => L-Glutamine. ATP + L-Glutamate + Ammonia <=> ADP + Orthophosphate + L-Glutamine (R00253, EC 6.3.1.2). Catalysed by glutamine synthetase: glnA (OOT43_02415).
2. L-Glutamine => Carbamoyl phosphate. 2 ATP + L-Glutamine + HCO3- + H2O <=> 2 ADP + Orthophosphate + L-Glutamate + Carbamoyl phosphate (R00575, EC 6.3.5.5). Catalysed by carbamoyl-phosphate synthase large subunit: carB (OOT43_04795); carbamoyl-phosphate synthase small subunit: carA (OOT43_04800).
3. Carbamoyl phosphate => L-Citrulline. Reaction R01398 (argF), as in step 1 of module M00844.
4. L-Citrulline => N-(L-Arginino)succinate. Reaction R01954 (OOT43_18405), as in step 2 of module M00844.
5. N-(L-Arginino)succinate => L-Arginine. Reaction R01086 (argH), as in step 3 of module M00844.
6. L-Arginine => CO2 + Ammonia. Reaction R13308. No gene is listed for this step.

## Further reactions
N-Acetyl-L-citrulline => L-Citrulline. N-Acetyl-L-citrulline + H2O <=> Acetate + L-Citrulline (R09107, EC 3.5.1.16). Catalysed by acetylornithine deacetylase: argE.
L-Glutamate <=> Ammonia. L-Glutamate + NAD+ + H2O <=> 2-Oxoglutarate + Ammonia + NADH + H+ (R00243, EC 1.4.1.2, 1.4.1.3). Catalysed by glutamate dehydrogenase (NAD(P)+): OOT43_18070; glutamate dehydrogenase: OOT43_02455.
L-Glutamate <=> Ammonia. L-Glutamate + NADP+ + H2O <=> 2-Oxoglutarate + Ammonia + NADPH + H+ (R00248, EC 1.4.1.3). Catalysed by glutamate dehydrogenase (NAD(P)+): OOT43_18070.
L-Glutamine => Ammonia. L-Glutamine + H2O <=> L-Glutamate + Ammonia (R00256, EC 6.3.5.5). Catalysed by carbamoyl-phosphate synthase large subunit: carB; carbamoyl-phosphate synthase small subunit: carA.
2-Oxoglutarate => L-Glutamate. L-Aspartate + 2-Oxoglutarate <=> Oxaloacetate + L-Glutamate (R00355, EC 2.6.1.1). Catalysed by aspartate aminotransferase: OOT43_19605.

## Modules complete in this genome
Ornithine biosynthesis, glutamate => ornithine (M00028)
Arginine biosynthesis, ornithine => arginine (M00844)
